# Nicotinate and nicotinamide metabolism - Shewanella piezotolerans
KEGG pathway swp00760
Organism: Shewanella piezotolerans (Prokaryotes > Bacteria > other Gammaproteobacteria > Shewanella)
Derived from the reference map by orthology, which does not show that the pathway is active here.
Class: Metabolism > Metabolism of cofactors and vitamins

NAD biosynthesis, aspartate => quinolinate => NAD (module M00115, complete in this genome)
(1) L-Aspartate => Iminoaspartate. L-Aspartate + Oxygen <=> Iminoaspartate + Hydrogen peroxide (R00481, EC 1.4.3.16). Catalysed by L-aspartate oxidase: swp_3787.
(2) Iminoaspartate => Quinolinate. Quinolinate + 2 H2O + Orthophosphate <=> Iminoaspartate + Glycerone phosphate (R04292, EC 2.5.1.72). Catalysed by quinolinate synthase: swp_2603.
(3) Quinolinate => Nicotinate D-ribonucleotide. Nicotinate D-ribonucleotide + Diphosphate + CO2 <=> Quinolinate + 5-Phospho-alpha-D-ribose 1-diphosphate (R03348, EC 2.4.2.19). Catalysed by nicotinate-nucleotide pyrophosphorylase (carboxylating): swp_4756.
(4) Nicotinate D-ribonucleotide <=> Deamino-NAD+. ATP + Nicotinate D-ribonucleotide <=> Diphosphate + Deamino-NAD+ (R03005, EC 2.7.7.18). Catalysed by nicotinate-nucleotide adenylyltransferase: swp_3919.
(5) Deamino-NAD+ => NAD+. ATP + Deamino-NAD+ + Ammonia <=> AMP + Diphosphate + NAD+ (R00189, EC 6.3.1.5). Catalysed by NAD+ synthase: swp_2264.

Further reactions
* Succinate semialdehyde => Succinate. Succinate semialdehyde + NAD+ + H2O <=> Succinate + NADH + H+ (R00713, EC 1.2.1.16). Catalysed by succinate-semialdehyde dehydrogenase / glutarate-semialdehyde dehydrogenase: swp_0969.
* Succinate semialdehyde => Succinate. Succinate semialdehyde + NADP+ + H2O <=> Succinate + NADPH + H+ (R00714, EC 1.2.1.16, 1.2.1.79). Catalysed by succinate-semialdehyde dehydrogenase / glutarate-semialdehyde dehydrogenase: swp_0969.
* Nicotinate D-ribonucleotide => Nicotinate D-ribonucleoside. Nicotinate D-ribonucleotide + H2O <=> Nicotinate D-ribonucleoside + Orthophosphate (R03346, EC 3.1.3.5). Catalysed by 5'-nucleotidase: swp_1445, swp_2520; 5'/3'-nucleotidase: swp_1361; 5'-nucleotidase / UDP-sugar diphosphatase: swp_2845, swp_4438.
* Nicotinate D-ribonucleoside <=> Nicotinate. Nicotinate D-ribonucleoside + Orthophosphate <=> Nicotinate + alpha-D-Ribose 1-phosphate + H+ (R02295, EC 2.4.2.1). Catalysed by purine-nucleoside phosphorylase: swp_0461, swp_1232, swp_4435.
* Deamino-NAD+ => Nicotinate D-ribonucleotide. Deamino-NAD+ + H2O <=> AMP + Nicotinate D-ribonucleotide (R03004, EC 3.6.1.9). Catalysed by nucleoside triphosphate diphosphatase: swp_1354.
* NAD+ => Nicotinamide D-ribonucleotide. NAD+ + H2O <=> AMP + Nicotinamide D-ribonucleotide (R00103, EC 3.6.1.9). Catalysed by nucleoside triphosphate diphosphatase: swp_1354.
* Nicotinamide D-ribonucleotide <=> NAD+. ATP + Nicotinamide D-ribonucleotide <=> Diphosphate + NAD+ (R00137, EC 2.7.7.18). Catalysed by nicotinate-nucleotide adenylyltransferase: swp_3919.
* NAD+ => NADP+. ATP + NAD+ <=> ADP + NADP+ (R00104, EC 2.7.1.23). Catalysed by NAD+ kinase: swp_3628.
* NAD+ => Nicotinamide. NAD+ + Histone N6-acetyl-L-lysine + H2O <=> Nicotinamide + Histone-L-lysine + O-Acetyl-ADP-ribose + H+ (R10633, EC 2.3.1.286). Catalysed by NAD-dependent protein deacetylase/lipoamidase: swp_2937.
* NAD+ => Nicotinamide. NAD+ + Protein N6-acetyl-L-lysine + H2O <=> Nicotinamide + Protein lysine + O-Acetyl-ADP-ribose + H+ (R10634, EC 2.3.1.286). Catalysed by NAD-dependent protein deacetylase/lipoamidase: swp_2937.
* NAD+ <=> NADP+. NADPH + NAD+ + H+ <=> NADP+ + NADH + H+ (R13176, EC 7.1.1.1). Catalysed by proton-translocating NAD(P)+ transhydrogenase subunit alpha: swp_0848, swp_0849; proton-translocating NAD(P)+ transhydrogenase subunit beta: swp_0847.
* Nicotinamide D-ribonucleotide => Nicotinate D-ribonucleotide. Nicotinamide D-ribonucleotide + H2O <=> Nicotinate D-ribonucleotide + Ammonia (R02322, EC 3.5.1.42). Catalysed by nicotinamide-nucleotide amidase: swp_2051.
* Nicotinamide D-ribonucleotide => Nicotinamide-beta-riboside. Nicotinamide D-ribonucleotide + H2O <=> Nicotinamide-beta-riboside + Orthophosphate (R02323, EC 3.1.3.5). Catalysed by 5'-nucleotidase: swp_1445, swp_2520; 5'/3'-nucleotidase: swp_1361; 5'-nucleotidase / UDP-sugar diphosphatase: swp_2845, swp_4438.
* Nicotinamide-beta-riboside <=> Nicotinamide. Nicotinamide-beta-riboside + Orthophosphate <=> Nicotinamide + alpha-D-Ribose 1-phosphate (R02294, EC 2.4.2.1). Catalysed by purine-nucleoside phosphorylase: swp_0461, swp_1232, swp_4435.

Modules complete in this genome
* NAD biosynthesis, aspartate => quinolinate => NAD (M00115)
